Protein homeostasis > autophagy > nucleation complexes > auxiliary ATG6-stability component TRAF1
Brassica rapa, MapMan bin assignment (PLAZA 5.0)

Identifier: 19.3.2.3
Parent bin: Protein homeostasis > autophagy > nucleation complexes

Genes assigned to this bin (5):
BraA09t38909Z, BraA09t42128Z, BraA10t42539Z, BraA06t27651Z, BraA08t35600Z
